Pathway: Cyanoamino acid metabolism - Thermoclostridium stercorarium subsp. stercorarium DSM 8532
KEGG pathway css00460
Organism: Thermoclostridium stercorarium subsp. stercorarium DSM 8532 (Prokaryotes > Bacteria > Clostridia > Thermoclostridium)
Genes are placed on KEGG's reference pathway by orthology. The organism may not use every step.
Class: Metabolism > Metabolism of other amino acids

Reactions:
  L-Aspartate => L-Asparagine. ATP + L-Aspartate + Ammonia <=> AMP + Diphosphate + L-Asparagine (R00483, EC 6.3.1.1). Catalysed by aspartate--ammonia ligase: asnA1 (Cst_c06140), asnA2 (Cst_c17840).
  Dhurrin => (S)-4-Hydroxymandelonitrile. Dhurrin + H2O <=> (S)-4-Hydroxymandelonitrile + beta-D-Glucose (R10035, EC 3.2.1.21). Catalysed by beta-glucosidase: bxlB (Cst_c02510), bglZ (Cst_c03130), bglB (Cst_c03260), cbG (Cst_c12090).
  Glycine <=> L-Serine. 5,10-Methylenetetrahydrofolate + Glycine + H2O <=> Tetrahydrofolate + L-Serine (R00945, EC 2.1.2.1). Catalysed by glycine hydroxymethyltransferase: glyA (Cst_c07730).
  Prunasin => Mandelonitrile. Prunasin + H2O <=> Mandelonitrile + D-Glucose (R02558, EC 3.2.1.21). Catalysed by beta-glucosidase: bxlB, bglZ, bglB, cbG.
  Amygdalin => Prunasin. Prunasin + D-Glucose <=> Amygdalin + H2O (R02985, EC 3.2.1.21). Catalysed by beta-glucosidase: bxlB, bglZ, bglB, cbG.
  Lotaustralin => (2R)-2-Hydroxy-2-methylbutanenitrile. Lotaustralin + H2O <=> (2R)-2-Hydroxy-2-methylbutanenitrile + beta-D-Glucose (R10039, EC 3.2.1.21). Catalysed by beta-glucosidase: bxlB, bglZ, bglB, cbG.
  Linamarin => Acetone cyanohydrin. Linamarin + H2O <=> Acetone cyanohydrin + beta-D-Glucose (R10040, EC 3.2.1.21). Catalysed by beta-glucosidase: bxlB, bglZ, bglB, cbG.

Compounds on the reference map, across all species:
Ammonia; Glycine; L-Aspartate; L-Serine; L-Phenylalanine; L-Tyrosine; L-Cysteine; L-Asparagine; L-Valine; Glutamate; L-Isoleucine; Formamide; Mandelonitrile; Prunasin; Hydrogen cyanide; Alanine; Linamarin; 3-Cyano-L-alanine; Acetone cyanohydrin; N-Hydroxy-L-tyrosine; (E)-2-Methylpropanal oxime; (S)-4-Hydroxymandelonitrile; (E)-4-Hydroxyphenylacetaldoxime; Dhurrin; 3-Aminopropiononitrile; gamma-Glutamyl-beta-cyanoalanine; alpha-Aminopropiononitrile; gamma-Amino-gamma-cyanobutanoate; gamma-Glutamyl-beta-aminopropiononitrile; Amygdalin; Lotaustralin; N,N-Dihydroxy-L-tyrosine; Phenylacetonitrile; (Z)-Phenylacetaldehyde oxime; (2R)-2-Hydroxy-2-methylbutanenitrile; (E)-2-Methylbutanal oxime; N-Hydroxy-L-phenylalanine; (E)-Phenylacetaldoxime; N,N-Dihydroxy-L-phenylalanine; N-Hydroxy-L-isoleucine; N,N-Dihydroxy-L-isoleucine; (Z)-2-Methylbutanal oxime; N-Hydroxy-L-valine; N,N-Dihydroxy-L-valine; (Z)-2-Methylpropanal oxime

Related pathways:
  Alanine, aspartate and glutamate metabolism; Glycine, serine and threonine metabolism; Cysteine and methionine metabolism; Valine, leucine and isoleucine biosynthesis; Tyrosine metabolism; Phenylalanine metabolism; Selenocompound metabolism; D-Amino acid metabolism; Glutathione metabolism; Nitrogen metabolism
